Ligand: CG42780
Organism: Drosophila melanogaster

Receptors in cell-cell communication lists:
1. Appl (Amyloid-beta-like protein): listed by FlyPhoneDB2; other; moderate rank; prediction
2. C901: listed by FlyPhoneDB2; other; low rank; prediction
3. CG11007 (Thioredoxin-related transmembrane protein 2 homolog): listed by FlyPhoneDB2; other; moderate rank; prediction
4. CG17593: listed by FlyPhoneDB2; other; moderate rank; prediction
5. CG42342 (Collagen alpha chain CG42342): listed by FlyPhoneDB2; other; moderate rank; prediction
6. CadN (Neural-cadherin): listed by FlyPhoneDB2; other; moderate rank; prediction
7. Dg: listed by FlyPhoneDB2; other; moderate rank; prediction
8. EMC10: listed by FlyPhoneDB2; other; moderate rank; prediction
9. Gp210 (Nuclear pore membrane glycoprotein 210): listed by FlyPhoneDB2; other; low rank; prediction
10. Nrx-IV (Neurexin-4): listed by FlyPhoneDB2; other; moderate rank; prediction
11. Pgant6 (N-acetylgalactosaminyltransferase 6): listed by FlyPhoneDB2; other; moderate rank; prediction
12. Sb (Serine proteinase stubble): listed by FlyPhoneDB2; other; moderate rank; prediction
13. Sdc (Syndecan): listed by FlyPhoneDB2; other; moderate rank; prediction
14. Stim (Stromal interaction molecule homolog): listed by FlyPhoneDB2; other; moderate rank; prediction
15. Tango1 (Transport and Golgi organization protein 1): listed by FlyPhoneDB2; other; moderate rank; prediction
16. alpha-Man-Ia (Mannosyl-oligosaccharide alpha-1,2-mannosidase IA): listed by FlyPhoneDB2; other; moderate rank; prediction
17. axo (Axotactin): listed by FlyPhoneDB2; other; moderate rank; prediction
18. flz (Serine protease filzig): listed by FlyPhoneDB2; other; moderate rank; prediction
19. nSyb (Neuronal synaptobrevin): listed by FlyPhoneDB2; other; moderate rank; prediction
20. put (Receptor protein serine/threonine kinase put): listed by FlyPhoneDB2; other; moderate rank; prediction
21. sas (Putative epidermal cell surface receptor): listed by FlyPhoneDB2; other; moderate rank; prediction
22. unc-5 (Netrin receptor unc-5): listed by FlyPhoneDB2; other; low rank; prediction
23. wdp (Protein windpipe): listed by FlyPhoneDB2; other; moderate rank; prediction
24. wgn (Tumor necrosis factor receptor superfamily member wgn): listed by FlyPhoneDB2; other; low rank; prediction